One subsystem of EMBL GEMs Thalassobius maritimus DSM 28223, a genome-scale metabolic model of Thalassobius maritimus DSM 28223: 4 reactions and 1 gene.
The model file names no subsystems; reactions are grouped by the subsystem or pathway that their identifiers have in BiGG, VMH, KEGG or MetaCyc, so a group may be only a fragment of its pathway.

- Alpha-D-Galactose 1-phosphate + H+ + UTP <-> Diphosphate + UDPgalactose in the cytosol. Galactose 1 phosphate uridylyltransferase (EC 2.7.7.64), no gene assigned.
- H2O + Raffinose -> D-Galactose + Sucrose in the cytosol. Raffinose galactohydrolase (EC 3.2.1.22), encoded by WP_072792443.1.
- H2O + Tryptophanyl-beta-D-glucuronide -> D-Glucuronate + H+ + L-Tryptophan in the cytosol. Beta-glucuronidase (tryptophanyl), no gene assigned.
- L-Tryptophan + UDP-D-glucuronate <-> UDP + Tryptophanyl-beta-D-glucuronide in the cytosol. Glucuronosyltransferase (tryptophanyl), no gene assigned.

Subsystem: Galactose metabolism